Purine and Pyrimidine Biosynthesis in Caldanaerovirga acetigignens DSM 18802
Subsystem of EMBL GEMs Caldanaerovirga acetigignens DSM 18802, a genome-scale metabolic model of Caldanaerovirga acetigignens DSM 18802. It holds 23 reactions and 21 genes.
The model file names no subsystems; reactions are grouped by the subsystem or pathway that their identifiers have in BiGG, VMH, KEGG or MetaCyc, so a group may be only a fragment of its pathway.

1. Adenylosuccinate synthase, EC 6.3.4.4
   L-Aspartate + GTP + IMP => N6-(1,2-Dicarboxyethyl)-AMP + GDP + 2 H+ + Phosphate  (cytosol)
   Genes: WP_073253852.1

2. Adenylsuccinate lyase, EC 4.3.2.2
   N6-(1,2-Dicarboxyethyl)-AMP <=> AMP + Fumarate  (cytosol)
   Genes: WP_073257789.1

3. Adenylosuccinate lyase, EC 4.3.2.2
   (S)-2-[5-Amino-1-(5-phospho-D-ribosyl)imidazole-4-carboxamido]succinate <=> 5-Amino-1-(5-Phospho-D-ribosyl)imidazole-4-carboxamide + Fumarate  (cytosol)
   Genes: WP_073257789.1

4. Phosphoribosylaminoimidazolecarboxamide formyltransferase, EC 2.1.2.3
   10-Formyltetrahydrofolate + 5-Amino-1-(5-Phospho-D-ribosyl)imidazole-4-carboxamide <=> 5-Formamido-1-(5-phospho-D-ribosyl)imidazole-4-carboxamide + 5,6,7,8-Tetrahydrofolate  (cytosol)
   Genes: WP_073255073.1

5. Phosphoribosylglycinamide formyltransferase, EC 2.1.2.2
   10-Formyltetrahydrofolate + N1-(5-Phospho-D-ribosyl)glycinamide <=> N2-Formyl-N1-(5-phospho-D-ribosyl)glycinamide + H+ + 5,6,7,8-Tetrahydrofolate  (cytosol)
   Genes: WP_073255076.1

6. Phosphoribosylformylglycinamidine synthase, EC 6.3.5.3
   ATP + N2-Formyl-N1-(5-phospho-D-ribosyl)glycinamide + L-Glutamine + H2O => ADP + 2-(Formamido)-N1-(5-phospho-D-ribosyl)acetamidine + L-Glutamate + H+ + Phosphate  (cytosol)
   Genes: WP_073255082.1

7. Phosphoribosylaminoimidazole synthase, EC 6.3.3.1
   ATP + 2-(Formamido)-N1-(5-phospho-D-ribosyl)acetamidine => ADP + 5-amino-1-(5-phospho-D-ribosyl)imidazole + 2 H+ + Phosphate  (cytosol)
   Genes: WP_073255449.1

8. Phosphoribosylaminoimidazole carboxylase, EC 6.3.4.18
   5-amino-1-(5-phospho-D-ribosyl)imidazole + ATP + Bicarbonate => 5-phosphoribosyl-5-carboxyaminoimidazole + ADP + H+ + Phosphate  (cytosol)
   Genes: WP_084098819.1

9. Phosphoribosylaminoimidazole carboxylase (mutase rxn), EC 5.4.99.18
   5-amino-1-(5-phospho-D-ribosyl)imidazole-4-carboxylate <=> 5-phosphoribosyl-5-carboxyaminoimidazole  (cytosol)
   Genes: WP_084098819.1

10. Aspartate carbamoyltransferase, EC 2.1.3.2
   L-Aspartate + Carbamoyl phosphate => N-Carbamoyl-L-aspartate + H+ + Phosphate  (cytosol)
   Genes: WP_084098992.1

11. Dihydroorotase, EC 3.5.2.3
   (S)-Dihydroorotate + H2O <=> N-Carbamoyl-L-aspartate + H+  (cytosol)
   Genes: WP_073258258.1

12. CTP synthase (glutamine), EC 6.3.4.2
   ATP + L-Glutamine + H2O + UTP => ADP + CTP + L-Glutamate + 2 H+ + Phosphate  (cytosol)
   Genes: WP_073253691.1

13. Dihydroorotic acid (menaquinone-8)
   (S)-Dihydroorotate + Menaquinone 8 => Menaquinol 8 + Orotate  (cytosol)
   Genes: WP_073258265.1 and WP_084098993.1

14. Orotate phosphoribosyltransferase, EC 2.4.2.10
   Orotidine 5'-phosphate + Diphosphate <=> Orotate + 5-Phospho-alpha-D-ribose 1-diphosphate  (cytosol)
   Genes: WP_073258269.1

15. Glutamine phosphoribosyldiphosphate amidotransferase, EC 2.4.2.14
   L-Glutamine + H2O + 5-Phospho-alpha-D-ribose 1-diphosphate => L-Glutamate + Diphosphate + 5-Phospho-beta-D-ribosylamine  (cytosol)
   Genes: WP_073255454.1

16. Phosphoribosylglycinamide synthase, EC 6.3.4.13
   ATP + Glycine + 5-Phospho-beta-D-ribosylamine <=> ADP + N1-(5-Phospho-D-ribosyl)glycinamide + H+ + Phosphate  (cytosol)
   Genes: WP_073255069.1

17. Dihydoorotic acid dehydrogenase  irreversible, EC 1.3.99.11
   (S)-Dihydroorotate + O2 => Hydrogen peroxide + Orotate  (cytosol)
   Genes: WP_073258265.1 and WP_084098993.1

18. IMP dehydrogenase, EC 1.1.1.205
   H2O + IMP + NAD+ => H+ + NADH + Xanthosine 5'-phosphate  (cytosol)
   Genes: WP_073254092.1 or WP_073257564.1

19. GMP synthase, EC 6.3.5.2
   ATP + Ammonium + Xanthosine 5'-phosphate => AMP + GMP + 2 H+ + Diphosphate  (cytosol)
   Genes: WP_073255673.1

20. Guanylate kinase  GMPdATP, EC 2.7.4.8
   DATP + GMP <=> DADP + GDP  (cytosol)
   Genes: WP_073253263.1

21. GMP synthase, EC 6.3.5.2
   ATP + L-Glutamine + H2O + Xanthosine 5'-phosphate => AMP + L-Glutamate + GMP + 2 H+ + Diphosphate  (cytosol)
   Genes: WP_073255673.1

22. Orotidine-5'-phosphate decarboxylase, EC 4.1.1.23
   H+ + Orotidine 5'-phosphate => CO2 + UMP  (cytosol)
   Genes: WP_073258267.1

23. Phosphoribosylaminoimidazolesuccinocarboxamide synthase, EC 6.3.2.6
   5-amino-1-(5-phospho-D-ribosyl)imidazole-4-carboxylate + L-Aspartate + ATP => (S)-2-[5-Amino-1-(5-phospho-D-ribosyl)imidazole-4-carboxamido]succinate + ADP + H+ + Phosphate  (cytosol)
   Genes: WP_073255088.1